Pathway: TNF signaling pathway - Camelus ferus (Wild Bactrian camel)
KEGG pathway cfr04668
Organism: Camelus ferus (Wild Bactrian camel) (Eukaryotes > Animals > Mammals > Artiodactyla)
Derived from the reference map by orthology, which does not show that the pathway is active here.
Class: Environmental Information Processing > Signal transduction

Tumor necrosis factor (TNF), as a critical cytokine, can induce a wide range of intracellular signal pathways including apoptosis and cell survival as well as inflammation and immunity. Activated TNF is assembled to a homotrimer and binds to its receptors (TNFR1, TNFR2) resulting in the trimerization of TNFR1 or TNFR2. TNFR1 is expressed by nearly all cells and is the major receptor for TNF (also called TNF-alpha). In contrast, TNFR2 is expressed in limited cells such as CD4 and CD8 T lymphocytes, endothelial cells, microglia, oligodendrocytes, neuron subtypes, cardiac myocytes, thymocytes and human mesenchymal stem cells. It is the receptor for both TNF and LTA (also called TNF-beta). Upon binding of the ligand, TNFR mediates the association of some adaptor proteins such as TRADD or TRAF2, which in turn initiate recruitment of signal transducers. TNFR1 signaling induces activation of many genes, primarily controlled by two distinct pathways, NF-kappa B pathway and the MAPK cascade, or apoptosis and necroptosis. TNFR2 signaling activates NF-kappa B pathway including PI3K-dependent NF-kappa B pathway and JNK pathway leading to survival.

Interactions and regulation (reference wiring, genes placed by orthology)
* Key: -> activation, -| inhibition, => induced expression, =| repressed expression, --- binding, -+- dissociation, ..> indirect effect, -/- lost interaction, ... state change.
* TNF -> TNFRSF1A
* TNFRSF1A -> TRADD
* TNFRSF1A -+- BAG4
* TRAF2/TRAF5 -> MAP3K7; MAP3K14; BIRC2/102513751 [BIRC2_3]
* BIRC2/102513751 [BIRC2_3] ubiquitinates RIPK1
* RIPK1 -> IKBKG
* MAP3K7 phosphorylates MAP2K4/MAP2K7, MAP2K3/MAP2K6 and IKBKB
* MAP2K3/MAP2K6 phosphorylates MAPK14 group (MAPK14, MAPK13, MAPK12, MAPK11)
* MAPK14 group -> CEBPB
* MAPK14 group ..> RPS6KA5/RPS6KA4
* RPS6KA5/RPS6KA4 -> CREB1 group (CREB1, CREB3L2, CREB3, CREB3L3, CREB3L4, CREB3L1, ATF2, ATF4, CREB5, ATF6B)
* MAP2K4/MAP2K7 phosphorylates MAPK8/MAPK10/MAPK9
* MAPK8/MAPK10/MAPK9 ..> JUN/FOS
* MAPK8/MAPK10/MAPK9 -> ITCH (phosphorylation)
* ITCH -| CFLAR
* CFLAR -| CASP8/CASP10
* CASP8/CASP10 -> CASP7; CASP3
* IKBKB phosphorylates NFKBIA
* NFKBIA -+- RELA/NFKB1
* RELA/NFKB1 => CFLAR
* MAP3K14 phosphorylates CHUK
* MAP3K5 -> MAP2K4/MAP2K7
* MAP3K8 -> MAP2K4/MAP2K7
* MAP3K8 phosphorylates MAP2K1
* MAP2K1 phosphorylates MAPK1/MAPK3
* MAPK1/MAPK3 ..> RPS6KA5/RPS6KA4
* RIPK1 --- RIPK3
* RIPK3 phosphorylates MLKL
* MLKL -> PGAM5
* RIPK1 -> FADD (phosphorylation)
* FADD -> CASP8/CASP10
* PGAM5 -> DNM1L (dephosphorylation)
* TNF/LTA -> TNFRSF1B
* TNFRSF1B -> TRAF2; DAB2IP
* TNFRSF1B -> IRF1 (indirect effect)
* TRAF2 -> PIK3CD group (PIK3CD, PIK3CB, PIK3CA, PIK3R2, PIK3R1, 102505690 [PIK3R1_2_3]); MAP3K14; BIRC2/102513751 [BIRC2_3]
* MAP3K14 phosphorylates IKBKG/IKBKB/CHUK
* IKBKG/IKBKB/CHUK phosphorylates NFKBIA
* PIK3CD group ..> AKT2 group (AKT2, AKT3, AKT1, 102519101 [AKT]) (phosphorylation)
* BIRC2/102513751 [BIRC2_3] -> RIPK1
* RIPK1 -> MAP2K3
* MAP2K3 phosphorylates MAPK14 group
* DAB2IP ..> MAPK8/MAPK10/MAPK9
* MAPK8/MAPK10/MAPK9 phosphorylates JUN
* IRF1 => IFNB1

Genes
* PIK3CD (102518643): LOW QUALITY PROTEIN: phosphatidylinositol 4,5-bisphosphate 3-kinase catalytic subunit delta isoform [K00922; EC 2.7.1.153]
* PIK3CB (102519994): phosphatidylinositol 4,5-bisphosphate 3-kinase catalytic subunit beta isoform [K00922; EC 2.7.1.153]
* PIK3CA (102523502): phosphatidylinositol 4,5-bisphosphate 3-kinase catalytic subunit alpha isoform [K00922; EC 2.7.1.153]
* MMP3 (102516794): stromelysin-1 [K01394; EC 3.4.24.17]
* MMP9 (102509767): matrix metalloproteinase-9 [K01403; EC 3.4.24.35]
* CASP3 (102520133): caspase-3 [K02187; EC 3.4.22.56]
* FADD (102519266): FAS-associated death domain protein [K02373]
* NFKB1 (102505905): nuclear factor NF-kappa-B p105 subunit isoform X1 [K02580]
* 102505690: phosphoinositide-3-kinase regulatory subunit alpha/beta/delta [K02649]
* PIK3R2 (102513205): phosphatidylinositol 3-kinase regulatory subunit beta isoform X1 [K02649]
* PIK3R1 (102520923): phosphatidylinositol 3-kinase regulatory subunit alpha isoform X2 [K02649]
* RIPK1 (102516401): receptor-interacting serine/threonine-protein kinase 1 isoform X1 [K02861; EC 2.7.11.1]
* TNF (102510424): tumor necrosis factor [K03156]
* TNFRSF1A (102508884): tumor necrosis factor receptor superfamily member 1A isoform X1 [K03158]
* TRADD (102508761): tumor necrosis factor receptor type 1-associated DEATH domain protein [K03171]
* TRAF1 (102511048): TNF receptor-associated factor 1 isoform X1 [K03172]
* TRAF2 (102511649): TNF receptor-associated factor 2 isoform X1 [K03173; EC 2.3.2.27]
* TRAF3 (102515034): TNF receptor-associated factor 3 isoform X1 [K03174]
* MAP2K1 (102515937): dual specificity mitogen-activated protein kinase kinase 1 [K04368; EC 2.7.12.2]
* MAPK1 (102517586): mitogen-activated protein kinase 1 [K04371; EC 2.7.11.24]
* MAPK3 (102521659): mitogen-activated protein kinase 3 [K04371; EC 2.7.11.24]
* ATF4 (102508076): cyclic AMP-dependent transcription factor ATF-4 [K04374]
* FOS (102519397): proto-oncogene c-Fos [K04379]
* FAS (102518538): tumor necrosis factor receptor superfamily member 6 isoform X1 [K04390]
* CASP7 (102509752): caspase-7 [K04397; EC 3.4.22.60]
* CASP8 (102508224): caspase-8 [K04398; EC 3.4.22.61]
* CASP10 (102514092): LOW QUALITY PROTEIN: caspase-10 [K04400; EC 3.4.22.63]
* TAB1 (102508813): TGF-beta-activated kinase 1 and MAP3K7-binding protein 1 [K04403]
* TAB2 (102516031): TGF-beta-activated kinase 1 and MAP3K7-binding protein 2 isoform X1 [K04404]
* MAP3K8 (102518335): mitogen-activated protein kinase kinase kinase 8 isoform X1 [K04415; EC 2.7.11.25]
* MAP3K5 (102522243): mitogen-activated protein kinase kinase kinase 5 isoform X1 [K04426; EC 2.7.11.25]
* MAP3K7 (102519538): mitogen-activated protein kinase kinase kinase 7 isoform X1 [K04427; EC 2.7.11.25]
* MAP2K4 (102513578): dual specificity mitogen-activated protein kinase kinase 4 isoform X1 [K04430; EC 2.7.12.2]
* MAP2K7 (102506459): dual specificity mitogen-activated protein kinase kinase 7 isoform X1 [K04431; EC 2.7.12.2]
* MAP2K3 (102523780): dual specificity mitogen-activated protein kinase kinase 3 isoform X1 [K04432; EC 2.7.12.2]
* MAP2K6 (102519784): dual specificity mitogen-activated protein kinase kinase 6 [K04433; EC 2.7.12.2]
* MAPK8 (102503577): mitogen-activated protein kinase 8 isoform X1 [K04440; EC 2.7.11.24]
* MAPK10 (102509448): mitogen-activated protein kinase 10 isoform X1 [K04440; EC 2.7.11.24]
* MAPK9 (102518561): mitogen-activated protein kinase 9 isoform X1 [K04440; EC 2.7.11.24]
* MAPK14 (102511078): mitogen-activated protein kinase 14 isoform X1 [K04441; EC 2.7.11.24]
* MAPK13 (102511298): mitogen-activated protein kinase 13 isoform X1 [K04441; EC 2.7.11.24]
* MAPK12 (102516847): mitogen-activated protein kinase 12 isoform X1 [K04441; EC 2.7.11.24]
* MAPK11 (102519781): mitogen-activated protein kinase 11 [K04441; EC 2.7.11.24]
* RPS6KA5 (102512204): ribosomal protein S6 kinase alpha-5 isoform X1 [K04445; EC 2.7.11.1]
* JUN (102516943): transcription factor AP-1 [K04448]
* ATF2 (102512476): cyclic AMP-dependent transcription factor ATF-2 [K04450]
* AKT2 (102503460): RAC-beta serine/threonine-protein kinase isoform X1 [K04456; EC 2.7.11.1]
* AKT3 (102515350): RAC-gamma serine/threonine-protein kinase isoform X1 [K04456; EC 2.7.11.1]
* 102519101: RAC-gamma serine\/threonine-protein kinase-like [K04456; EC 2.7.11.1]
* AKT1 (106729149): LOW QUALITY PROTEIN: RAC-alpha serine/threonine-protein kinase [K04456; EC 2.7.11.1]
* MAP3K14 (102504523): mitogen-activated protein kinase kinase kinase 14 [K04466; EC 2.7.11.25]
* CHUK (102503497): inhibitor of nuclear factor kappa-B kinase subunit alpha isoform X1 [K04467; EC 2.7.11.10]
* IL1B (102521979): interleukin-1 beta [K04519]
* SOCS3 (102518913): suppressor of cytokine signaling 3 [K04696]
* CFLAR (102508474): CASP8 and FADD-like apoptosis regulator isoform X3 [K04724]
* XIAP (102507842): E3 ubiquitin-protein ligase XIAP isoform X2 [K04725; EC 2.3.2.27]
* NFKBIA (102519409): NF-kappa-B inhibitor alpha [K04734]
* RELA (102506204): transcription factor p65 isoform X1 [K04735]
* TNFRSF1B (102507931): tumor necrosis factor receptor superfamily member 1B isoform X1 [K05141]
* IL18R1 (102504105): interleukin-18 receptor 1 [K05173]
* IL6 (102515320): interleukin-6 [K05405]
* IFNB1 (102513411): interferon beta [K05415]
* LIF (102505867): leukemia inhibitory factor [K05419]
* CSF2 (102523249): granulocyte-macrophage colony-stimulating factor [K05427]
* IL15 (102524066): interleukin-15 [K05433]
* VEGFC (102514127): vascular endothelial growth factor C [K05449]
* VEGFD (102522536): vascular endothelial growth factor D [K05449]
* CSF1 (102518652): macrophage colony-stimulating factor 1 isoform X2 [K05453]
* LTA (102510664): lymphotoxin alpha (TNF superfamily, member 1) [K05468]
* 116657069: LOW QUALITY PROTEIN: growth-regulated alpha protein-like [K05505]
* CXCL6 (102510945): C-X-C motif chemokine 5/6 [K05506]
* CX3CL1 (102511750): C-X3-C motif chemokine 1 [K05508]
* ITCH (102524299): E3 ubiquitin-protein ligase Itchy homolog isoform X1 [K05632; EC 2.3.2.26]
* CREB1 (102508765): cyclic AMP-responsive element-binding protein 1 isoform X1 [K05870]
* JAG1 (102511823): protein jagged-1 [K06052]
* ADAM17 (102508816): disintegrin and metalloproteinase domain-containing protein 17 isoform X2 [K06059; EC 3.4.24.86]
* ICAM1 (102509968): intercellular adhesion molecule 1 isoform X1 [K06490]
* SELE (102524552): E-selectin isoform X1 [K06494]
* VCAM1 (102517976): vascular cell adhesion protein 1 isoform X1 [K06527]
* IKBKB (102508142): inhibitor of nuclear factor kappa-B kinase subunit beta [K07209; EC 2.7.11.10]
* IKBKG (102519782): NF-kappa-B essential modulator isoform X1 [K07210]
* MMP14 (102513570): matrix metalloproteinase-14 [K07763; EC 3.4.24.80]
* CYLD (102504764): ubiquitin carboxyl-terminal hydrolase CYLD isoform X1 [K08601; EC 3.4.19.12]
* RIPK3 (102524455): receptor-interacting serine\/threonine-protein kinase 3 isoform X1 [K08847; EC 2.7.11.1]
* MLKL (102523997): mixed lineage kinase domain-like protein isoform X2 [K08849; EC 2.7.11.1]
* JUNB (116659034): transcription factor jun-B [K09028]
* CREB5 (102514154): cyclic AMP-responsive element-binding protein 5 isoform X2 [K09047]
* CREB3L2 (102510171): cyclic AMP-responsive element-binding protein 3-like protein 2 [K09048]
* CREB3 (102510394): LOW QUALITY PROTEIN: cyclic AMP-responsive element-binding protein 3 [K09048]
* CREB3L3 (102511454): cyclic AMP-responsive element-binding protein 3-like protein 3 isoform X1 [K09048]
* CREB3L4 (102516586): cyclic AMP-responsive element-binding protein 3-like protein 4 isoform X2 [K09048]
* CREB3L1 (102516625): cyclic AMP-responsive element-binding protein 3-like protein 1 [K09048]
* ATF6B (102521467): cyclic AMP-dependent transcription factor ATF-6 beta [K09049]
* BCL3 (102508570): B-cell CLL/lymphoma 3 protein [K09258]
* IRF1 (102522308): interferon regulatory factor 1 [K09444]
* BAG4 (102516786): BCL2-associated athanogene 4 [K09558]
* TRAF5 (102507430): TNF receptor-associated factor 5 isoform X1 [K09849]
* CEBPB (116657836): CCAAT/enhancer binding protein (C/EBP), beta [K10048]
* NOD2 (102504506): nucleotide-binding oligomerization domain-containing protein 2 [K10165]
* TNFAIP3 (102523266): tumor necrosis factor alpha-induced protein 3 isoform X1 [K11859; EC 3.4.19.12]
* PTGS2 (102509586): prostaglandin G/H synthase 2 [K11987; EC 1.14.99.1]
* 102520714: C-C motif chemokine 5 [K12499]
* CXCL10 (102511430): C-X-C motif chemokine 10 [K12671]
* TAB3 (102523544): TAK1-binding protein 3 [K12793]
* 102515788: C-C motif chemokine 2 [K14624]
* CCL20 (102512685): C-C motif chemokine 20 [K14625]
* PGAM5 (102510261): serine\/threonine-protein phosphatase PGAM5, mitochondrial isoform X1 [K15637; EC 3.1.3.16]
* 102513751: baculoviral IAP repeat-containing protein 3 [K16060]
* BIRC2 (102513991): baculoviral IAP repeat-containing protein 2 [K16060]
* EDN1 (102508685): endothelin-1 [K16366]
* RPS6KA4 (102515096): ribosomal protein S6 kinase alpha-4 isoform X1 [K16510; EC 2.7.11.1]
* DNM1L (102516708): LOW QUALITY PROTEIN: dynamin-1-like protein [K17065; EC 3.6.5.5]
* DAB2IP (102508465): disabled homolog 2-interacting protein [K19901]
* FRMD8 (102516005): FERM domain-containing protein 8 [K23972]
